# Nitrogen metabolism - Rissa tridactyla (black-legged kittiwake)
KEGG pathway rtd00910
Organism: Rissa tridactyla (black-legged kittiwake) (Eukaryotes > Animals > Birds > other Neoaves)
Genes are placed on KEGG's reference pathway by orthology. The organism may not use every step.
Class: Metabolism > Energy metabolism

The biological process of the nitrogen cycle is a complex interplay among different microorganisms catalyzing different reactions, where nitrogen is found in various oxidation states ranging from +5 in nitrate to -3 in ammonia. The core nitrogen cycle involves four reduction pathways and two oxidation pathways. Nitrogen fixation is the process of reducing atmospheric molecular nitrogen to ammonia, a biologically useful reduced form incorporated into amino acids and other vital compounds. The ability of fixing atmospheric nitrogen by the nitrogenase enzyme complex is present in restricted prokaryotes (diazotrophs). The other reduction pathways are assimilatory nitrate reduction and dissimilatory nitrate reduction both for conversion to ammonia, and denitrification. Denitrification is a respiration in which nitrate or nitrite is reduced as a terminal electron acceptor under low oxygen or anoxic conditions, producing gaseous nitrogen compounds (N2, NO and N2O) to the atmosphere. The two oxidation pathways are nitrification and anaerobic ammonium oxidation (anammox). Nitrification is the oxidation of ammonia (NH3) with oxygen into nitrite followed by the oxidation of nitrite into nitrate. The first step is performed by ammonia-oxidizing microorganisms (e.g., Nitrosomonas and Nitrosococcus) and the second step by nitrite-oxidizing microorganisms (e.g., Nitrobacter). Anammox is a biochemical process of oxidizing ammonium (NH4+) into dinitrogen gas (N2) using nitrite as an electron acceptor. It occurs in the anammoxosome, a membrane bound compartment inside the cytoplasm, of anammox bacteria (e.g., Planctomycetes).

Reactions:
Ammonia => Carbamoyl phosphate. 2 ATP + Ammonia + CO2 + H2O <=> 2 ADP + Orthophosphate + Carbamoyl phosphate (R00149, EC 6.3.4.16). Catalysed by carbamoyl-phosphate synthase (ammonia): CPS1 (128912324).
Ammonia => L-Glutamine. ATP + L-Glutamate + Ammonia <=> ADP + Orthophosphate + L-Glutamine (R00253, EC 6.3.1.2). Catalysed by glutamine synthetase: GLUL (128913780), 128917699.
L-Glutamate <=> Ammonia. L-Glutamate + NAD+ + H2O <=> 2-Oxoglutarate + Ammonia + NADH + H+ (R00243, EC 1.4.1.3). Catalysed by glutamate dehydrogenase (NAD(P)+): GLUD1 (128911275), 128916088.
L-Glutamate <=> Ammonia. L-Glutamate + NADP+ + H2O <=> 2-Oxoglutarate + Ammonia + NADPH + H+ (R00248, EC 1.4.1.3). Catalysed by glutamate dehydrogenase (NAD(P)+): GLUD1, 128916088.
CO2 => HCO3-. HCO3- + H+ <=> CO2 + H2O (R10092, EC 4.2.1.1). Catalysed by carbonic anhydrase: CA14 (128901032), CA9 (128902655), CA1 (128905223), 128905224, 128905225, 128905444, CA8 (128905536), CA7 (128908598), CA5A (128909297), CA12 (128915370), 128917114, CA6 (128918457); carbonic anhydrase 2: 128904816; carbonic anhydrase 4: CA4 (128912685).
